# Thhalv10013329m.g targets

Organism: Eutrema salsugineum
Source: PlantRegMap
Method: promoter motif matches that lie in conserved elements or pass the FunTFBS conservation filter

Targets with a functional binding site (FunTFBS) (10):
Thhalv10000059m.g, Thhalv10005629m.g, Thhalv10008304m.g, Thhalv10023806m.g, Thhalv10007752m.g, Thhalv10008810m.g, Thhalv10015461m.g, Thhalv10021518m.g, Thhalv10009810m.g, Thhalv10007520m.g

Targets with a motif in a conserved element (53):
Thhalv10018100m.g, Thhalv10018788m.g, Thhalv10024182m.g, Thhalv10027395m.g, Thhalv10025912m.g, Thhalv10001832m.g, Thhalv10009874m.g, Thhalv10003096m.g, Thhalv10013069m.g, Thhalv10026807m.g, Thhalv10024107m.g, Thhalv10000332m.g, Thhalv10024980m.g, Thhalv10025856m.g, Thhalv10000692m.g, Thhalv10018478m.g, Thhalv10017002m.g, Thhalv10028387m.g, Thhalv10029196m.g, Thhalv10027399m.g, Thhalv10000045m.g, Thhalv10000252m.g, Thhalv10026666m.g, Thhalv10013932m.g, Thhalv10012936m.g,
Thhalv10027646m.g, Thhalv10013350m.g, Thhalv10018896m.g, Thhalv10002800m.g, Thhalv10005259m.g, Thhalv10012846m.g, Thhalv10010325m.g, Thhalv10021519m.g, Thhalv10019077m.g, Thhalv10021922m.g, Thhalv10027995m.g, Thhalv10018944m.g, Thhalv10021799m.g, Thhalv10012972m.g, Thhalv10019121m.g, Thhalv10014468m.g, Thhalv10025621m.g, Thhalv10011087m.g, Thhalv10004393m.g, Thhalv10024674m.g, Thhalv10001808m.g, Thhalv10017474m.g, Thhalv10024402m.g, Thhalv10014679m.g, Thhalv10001937m.g,
Thhalv10015810m.g, Thhalv10005715m.g, Thhalv10000197m.g
